A KEGG organism pathway
Organism: Sulfidibacter corallicola (Prokaryotes > Bacteria > Acidobacteriota > Sulfidibacter)
Genes are placed on KEGG's reference pathway by orthology. The organism may not use every step.

Genes
* J3U87_15580: RNA pyrophosphohydrolase [K08311; EC 3.6.1.-]
* J3U87_11665: Rne/Rng family ribonuclease [K08300; EC 3.1.26.12]
* eno (J3U87_02310): phosphopyruvate hydratase [K01689; EC 4.2.1.11]
* pnp (J3U87_11515): polyribonucleotide nucleotidyltransferase [K00962; EC 2.7.7.8]
* J3U87_15285: DEAD/DEAH box helicase [K11927; EC 5.6.2.7]
* rnr (J3U87_34845): ribonuclease R [K12573; EC 3.1.13.1]
* J3U87_19020: DEAD/DEAH box helicase [K05592; EC 5.6.2.7]
* J3U87_28645: DEAD/DEAH box helicase [K05592; EC 5.6.2.7]
* recQ (J3U87_16920): DNA helicase RecQ [K03654; EC 5.6.2.4]
* rho (J3U87_09855): transcription termination factor Rho [K03628]
* J3U87_30385: ribonuclease J [K12574; EC 3.1.-.-]
* J3U87_05720: ATP-dependent 6-phosphofructokinase [K00850; EC 2.7.1.11]
* dnaK (J3U87_21410): molecular chaperone DnaK [K04043]
* J3U87_21665: Hsp70 family protein [K04043]
* dnaK (J3U87_09755): molecular chaperone DnaK [K04043]
* J3U87_10215: Hsp70 family protein [K04043]
* groL (J3U87_19325): chaperonin GroEL [K04077; EC 5.6.1.7]
* J3U87_21620: RNA chaperone Hfq [K03666]
* hfq (J3U87_06020): RNA chaperone Hfq [K03666]
* ppk1 (J3U87_18980): polyphosphate kinase 1 [K00937; EC 2.7.4.1]
* J3U87_11505: hypothetical protein [K00937; EC 2.7.4.1]
* J3U87_33630: hypothetical protein [K00970; EC 2.7.7.19]
* J3U87_07030: CCA tRNA nucleotidyltransferase [K00970; EC 2.7.7.19]

The pathway described above: RNA degradation - Sulfidibacter corallicola
KEGG pathway scor03018
Class: Genetic Information Processing > Folding, sorting and degradation
